L-methionine biosynthesis via de novo pathway in Neomesorhizobium albiziae

Class: Amino-acid biosynthesis. Proteins placed by automatic annotation (unreviewed entries).

Sub-pathway: L-homocysteine from O-succinyl-L-homoserine
Step 1 of 1. Genes: metZ (SAMN04488498_11373, A0A1I4CHT2)
  O-succinyl-L-homoserine + hydrogen sulfide = L-homocysteine + succinate [RHEA:27826]

Sub-pathway: L-homoserine from L-aspartate
Step 1 of 3: aspartate kinase (EC 2.7.2.4). Genes: SAMN04488498_10316 (A0A1I3X8P4)
  L-aspartate + ATP = 4-phospho-L-aspartate + ADP [RHEA:23776]
Step 2 of 3: aspartate-semialdehyde dehydrogenase (EC 1.2.1.11). Genes: asd (SAMN04488498_104119, A0A1I3Y136)
  L-aspartate 4-semialdehyde + phosphate + NADP(+) = 4-phospho-L-aspartate + NADPH + H(+) [RHEA:24284]

Sub-pathway: L-methionine from L-homocysteine (MetH route)
Step 1 of 1: methionine synthase (EC 2.1.1.13). Genes: SAMN04488498_11112 (A0A1I4BT26)
  (6S)-5-methyl-5,6,7,8-tetrahydrofolate + L-homocysteine = (6S)-5,6,7,8-tetrahydrofolate + L-methionine [RHEA:11172]

Sub-pathway: O-acetyl-L-homoserine from L-homoserine
Step 1 of 1: homoserine O-acetyltransferase (EC 2.3.1.31). Genes: metAA (SAMN04488498_102423, A0A1I3WQV7)
  L-homoserine + acetyl-CoA = O-acetyl-L-homoserine + CoA [RHEA:13701]

Not placed at a step:
Other members. Genes: SAMN04488498_12345 (A0A1I4E8A6)
